L-arginine degradation VI (arginase 2 pathway)

Organism: Hordeum vulgare subsp. vulgare
Source: BarleyCyc enzyme list, placed on PMN pathways by enzyme name (computationally predicted pathway/genome database)

Steps:
1. H2O + L-arginine => urea + L-ornithine (EC 3.5.3.1; ARGINASE-RXN)
   enzyme: arginase, encoded by HORVU.MOREX.r3.2HG0100060
2. L-ornithine + 2-oxoglutarate => L-glutamate + L-glutamate 5-semialdehyde (EC 2.6.1.13; ORNITHINE-GLU-AMINOTRANSFERASE-RXN)
   enzyme: ornithine aminotransferase, encoded by HORVU.MOREX.r3.5HG0508270
3. L-glutamate 5-semialdehyde <=> H+ + H2O + (S)-1-pyrroline-5-carboxylate (SPONTPRO-RXN; spontaneous)
4. (S)-1-pyrroline-5-carboxylate + NAD(P)H + 2 H+ => L-proline + NAD(P)+ (EC 1.5.1.2; PYRROLINECARBREDUCT-RXN)
   enzyme: pyrroline-5-carboxylate reductase, encoded by HORVU.MOREX.r3.3HG0319810

Genes (3): HORVU.MOREX.r3.2HG0100060, HORVU.MOREX.r3.5HG0508270, HORVU.MOREX.r3.3HG0319810

Identifier: ARG-PRO-PWY
Pathway class: L-arginine Degradation
Linked pathways: L-proline -> L-proline degradation
Evidence in the reference record: computational

Summary (from the reference record of this pathway):
In AraCyc: The existence of this pathway in Arabidopsis is supported by literature evidence. Arabidopsis enzymes were found for each step of this pathway, suggesting its existence in this organism. However the pathway as it is presented remains to be confirmed. The computational assignment of enzymes and genes to the pathway remains to be validated. In the meantime, more information on curated enzymes from other species can be obtained by clicking on the pathway unification link to MetaCyc (see below).
